A KEGG organism pathway
Organism: Francisella adeliensis (Prokaryotes > Bacteria > other Gammaproteobacteria > Francisella)
Genes are placed on KEGG's reference pathway by orthology. The organism may not use every step.

Reaction sequence 1 (genes listed for only part of it):
1. Glycine + NAD+ => ADP-5-ethyl-4-methylthiazole-2-carboxylate. Reaction R10685. No gene is listed for this step.
2. ADP-5-ethyl-4-methylthiazole-2-carboxylate => 2-(2-Carboxy-4-methylthiazol-5-yl)ethyl phosphate. Reaction R10711. No gene is listed for this step.
3. New starting compound: Aminoimidazole ribotide => 4-Amino-2-methyl-5-(phosphooxymethyl)pyrimidine. Aminoimidazole ribotide + S-Adenosyl-L-methionine <=> 4-Amino-2-methyl-5-(phosphooxymethyl)pyrimidine + 5'-Deoxyadenosine + L-Methionine + Formate + CO (R03472, EC 4.1.99.17). Catalysed by phosphomethylpyrimidine synthase: CDH04_08675.
4. 4-Amino-2-methyl-5-(phosphooxymethyl)pyrimidine => 4-Amino-5-hydroxymethyl-2-methylpyrimidine diphosphate. ATP + 4-Amino-2-methyl-5-(phosphooxymethyl)pyrimidine <=> ADP + 4-Amino-5-hydroxymethyl-2-methylpyrimidine diphosphate (R04509, EC 2.7.4.7). Catalysed by hydroxymethylpyrimidine kinase / phosphomethylpyrimidine kinase / thiamine-phosphate diphosphorylase: thiD (CDH04_08655).
5. 4-Amino-5-hydroxymethyl-2-methylpyrimidine diphosphate + 2-(2-Carboxy-4-methylthiazol-5-yl)ethyl phosphate => Thiamin monophosphate. 4-Amino-5-hydroxymethyl-2-methylpyrimidine diphosphate + 2-(2-Carboxy-4-methylthiazol-5-yl)ethyl phosphate <=> Thiamin monophosphate + Diphosphate + CO2 (R10712, EC 2.5.1.3). Catalysed by hydroxymethylpyrimidine kinase / phosphomethylpyrimidine kinase / thiamine-phosphate diphosphorylase: thiD.
6. Thiamin monophosphate => Thiamine. Thiamin monophosphate + H2O <=> Thiamine + Orthophosphate (R02135, EC 3.1.3.100). Catalysed by ribosome biogenesis GTPase / thiamine phosphate phosphatase: rsgA (CDH04_04465).
7. Thiamine => Thiamin diphosphate. ATP + Thiamine <=> AMP + Thiamin diphosphate (R00619, EC 2.7.6.2). Catalysed by thiamine pyrophosphokinase: CDH04_04110.

Reaction sequence 2 (genes listed for only part of it):
1. 5-(2-Hydroxyethyl)-4-methylthiazole => 4-Methyl-5-(2-phosphooxyethyl)thiazole. Reaction R04448. No gene is listed for this step.
2. New starting compound: 4-Amino-5-hydroxymethyl-2-methylpyrimidine => 4-Amino-2-methyl-5-(phosphooxymethyl)pyrimidine. ATP + 4-Amino-5-hydroxymethyl-2-methylpyrimidine <=> ADP + 4-Amino-2-methyl-5-(phosphooxymethyl)pyrimidine (R03471, EC 2.7.1.49). Catalysed by hydroxymethylpyrimidine kinase / phosphomethylpyrimidine kinase / thiamine-phosphate diphosphorylase: thiD.
3. 4-Amino-2-methyl-5-(phosphooxymethyl)pyrimidine => 4-Amino-5-hydroxymethyl-2-methylpyrimidine diphosphate. Reaction R04509 (thiD), as in step 4 of reaction sequence 1.
4. 4-Amino-5-hydroxymethyl-2-methylpyrimidine diphosphate + 4-Methyl-5-(2-phosphooxyethyl)thiazole => Thiamin monophosphate. 4-Amino-5-hydroxymethyl-2-methylpyrimidine diphosphate + 4-Methyl-5-(2-phosphooxyethyl)thiazole <=> Diphosphate + Thiamin monophosphate (R03223, EC 2.5.1.3). Catalysed by hydroxymethylpyrimidine kinase / phosphomethylpyrimidine kinase / thiamine-phosphate diphosphorylase: thiD.

Further reactions:
1-Deoxy-D-xylulose 5-phosphate + Iminoglycine + Thiocarboxy-[sulfur-carrier protein] => 2-[(2R,5Z)-2-Carboxy-4-methylthiazol-5(2H)-ylidene]ethyl phosphate. 1-Deoxy-D-xylulose 5-phosphate + Iminoglycine + Thiocarboxy-[sulfur-carrier protein] <=> 2-[(2R,5Z)-2-Carboxy-4-methylthiazol-5(2H)-ylidene]ethyl phosphate + Sulfur-carrier protein + 2 H2O (R10247, EC 2.8.1.10). Catalysed by thiazole synthase: CDH04_08660.
Glycine => Iminoglycine. Glycine + Oxygen <=> Iminoglycine + Hydrogen peroxide (R07463, EC 1.4.3.19). Catalysed by glycine oxidase: CDH04_08670.
Thiamin diphosphate => Thiamin monophosphate. Thiamin diphosphate + H2O <=> Thiamin monophosphate + Orthophosphate (R00615, EC 3.6.1.-). Catalysed by ribosome biogenesis GTPase / thiamine phosphate phosphatase: rsgA.
Thiamin diphosphate => Thiamin triphosphate. Thiamin diphosphate + ADP <=> Thiamin triphosphate + AMP (R11319, EC 2.7.4.3). Catalysed by adenylate kinase: CDH04_05960.
D-Glyceraldehyde 3-phosphate + Pyruvate => 1-Deoxy-D-xylulose 5-phosphate. Pyruvate + D-Glyceraldehyde 3-phosphate <=> 1-Deoxy-D-xylulose 5-phosphate + CO2 (R05636, EC 2.2.1.7). Catalysed by 1-deoxy-D-xylulose-5-phosphate synthase: CDH04_05530.
[Enzyme]-cysteine + L-Cysteine => [Enzyme]-S-sulfanylcysteine. [Enzyme]-cysteine + L-Cysteine <=> [Enzyme]-S-sulfanylcysteine + L-Alanine (R07460, EC 2.8.1.7). Catalysed by cysteine desulfurase: CDH04_03075, CDH04_04230.

Name of this pathway: Thiamine metabolism - Francisella adeliensis
KEGG pathway fad00730
Class: Metabolism > Metabolism of cofactors and vitamins
